Organism: Acidovorax temperans. Proteins placed by automatic annotation (unreviewed entries).

Member: acyl phosphate:glycerol-3-phosphate acyltransferase (EC 2.3.1.275). Genes: plsY (RP29_02300, A0A0D7KFR6)
  an acyl phosphate + sn-glycerol 3-phosphate = a 1-acyl-sn-glycero-3-phosphate + phosphate [RHEA:34075]
Member: phosphate acyltransferase (EC 2.3.1.274). Genes: plsX (RP29_09815, A0A0D7K8C1)
  a fatty acyl-[ACP] + phosphate = an acyl phosphate + holo-[ACP] [RHEA:42292]

Pathway: phospholipid metabolism (lipid metabolism) in Acidovorax temperans.
